Methane metabolism in unclassified Tyzzerella (metagenomic species pangenome msp_0767)
Subsystem of Gut microbiome atlas model msp_0767, a genome-scale metabolic model of unclassified Tyzzerella (metagenomic species pangenome msp_0767). It holds 7 reactions.
The model file names no subsystems; reactions are grouped by the subsystem or pathway that their identifiers have in BiGG, VMH, KEGG or MetaCyc, so a group may be only a fragment of its pathway.

1. Formate:NADP+ oxidoreductase, EC 1.2.1.43
   NADP + Formate => NADPH + CO2  (cytosol)

2. ATP:D-fructose-6-phosphate 1-phosphotransferase, EC 2.7.1.11
   ATP + D-fructose-6-phosphate => ADP + D-fructose-1,6-bisphosphate  (cytosol)

3. D-Fructose-1,6-bisphosphate D-glyceraldehyde-3-phosphate-lyase, EC 4.1.2.13
   D-fructose-1,6-bisphosphate <=> Glycerone-phosphate + Glyceraldehyde3-phosphate  (cytosol)

4. Hydrogen:(acceptor) oxidoreductase, EC 1.12.98.1
   Coenzyme F420 + H2 => Reduced coenzyme F420  (cytosol)

5. carbon-monoxide,water:ferredoxin oxidoreductase, EC 1.2.7.4
   H2O + CO + Oxidizedferredoxin <=> CO2 + 3 H+ + Reducedferredoxin  (cytosol)

6. rxn11858, EC 4.1.3.-
   H2O + Acetyl-CoA + 2-Oxoadipate => CoA + H+ + (R)-(homo)2citrate  (cytosol)

7. rxn11859, EC 4.1.3.-
   H2O + Acetyl-CoA + 2-Oxopimelate => CoA + H+ + (R)-(homo)3citrate  (cytosol)